L-arginine degradation via ADI pathway in Amycolatopsis methanolica 239

Class: Amino-acid degradation. Proteins placed by automatic annotation (unreviewed entries).

Sub-pathway: carbamoyl phosphate from L-arginine
Step 1 of 2: arginine deiminase (EC 3.5.3.6). Genes: arcA (AMETH_0170, A0A076MR59)
  L-arginine + H2O = L-citrulline + NH4(+) [RHEA:19597]
